MapMan bin: Lipid metabolism > fatty acid biosynthesis > citrate shuttle
Species: Sorghum bicolor
Database: MapMan bin assignment (PLAZA 5.0)
Identifier: 5.1.1
Parent bin: Lipid metabolism > fatty acid biosynthesis
Child terms with annotated genes: Lipid metabolism > fatty acid biosynthesis > citrate shuttle > mitochondrial dicarboxylate transporter (1); Lipid metabolism > fatty acid biosynthesis > citrate shuttle > ATP-dependent citrate lyase heterodimer (3); Lipid metabolism > fatty acid biosynthesis > citrate shuttle > cytosolic NAD-dependent malate dehydrogenase (2); Lipid metabolism > fatty acid biosynthesis > citrate shuttle > cytosolic NADP-dependent malic enzyme (6); Lipid metabolism > fatty acid biosynthesis > citrate shuttle > MPC pyruvate carrier complex (5)

Lipid metabolism > fatty acid biosynthesis > citrate shuttle > mitochondrial dicarboxylate transporter (1):
LOC8065932

Lipid metabolism > fatty acid biosynthesis > citrate shuttle > ATP-dependent citrate lyase heterodimer (3):
LOC110433903, LOC8068084, LOC8086010

Lipid metabolism > fatty acid biosynthesis > citrate shuttle > cytosolic NAD-dependent malate dehydrogenase (2):
LOC8055966, LOC8070482

Lipid metabolism > fatty acid biosynthesis > citrate shuttle > cytosolic NADP-dependent malic enzyme (6):
- LOC8065884 (NADP-dependent malic enzyme, chloroplastic)
- LOC8075558 (NADP-dependent malic enzyme)
- LOC8078737 (NADP-dependent malic enzyme, chloroplastic)
- LOC110433907 (NADP-dependent malic enzyme)
- LOC8084360 (NADP-dependent malic enzyme, chloroplastic)
- LOC8084718 (NADP-dependent malic enzyme, chloroplastic)

Lipid metabolism > fatty acid biosynthesis > citrate shuttle > MPC pyruvate carrier complex (5):
- LOC8065381 (mitochondrial pyruvate carrier 1)
- LOC8061128 (mitochondrial pyruvate carrier 1)
- LOC8072160 (mitochondrial pyruvate carrier 4)
- Sobic.001G048832
- LOC8056316 (mitochondrial pyruvate carrier 4)
